Organism: Pseudescherichia vulneris NBRC 102420. Proteins placed by automatic annotation (unreviewed entries).

Member: 3-deoxy-manno-octulosonate-8-phosphatase (EC 3.1.3.45). Genes: kdsC (EV102420_08_00700, A0A090VR66)
  3-deoxy-alpha-D-manno-2-octulosonate-8-phosphate + H2O = 3-deoxy-alpha-D-manno-oct-2-ulosonate + phosphate [RHEA:11500]
Member: 3-deoxy-8-phosphooctulonate synthase (EC 2.5.1.55). Genes: kdsA (EV102420_10_00010, A0A090V4M4)
  D-arabinose 5-phosphate + phosphoenolpyruvate + H2O = 3-deoxy-alpha-D-manno-2-octulosonate-8-phosphate + phosphate [RHEA:14053]
Member: Kdo2-lipid IVA acyltransferase (EC 2.3.1.241). Genes: htrB (EV102420_15_00220, A0A090V2U5)
  an alpha-Kdo-(2->4)-alpha-Kdo-(2->6)-lipid IVA + a fatty acyl-[ACP] = an alpha-Kdo-(2->4)-alpha-Kdo-(2->6)-(acyl)-lipid IVA + holo-[ACP] [RHEA:69396]
Member: acyl-Kdo2-lipid IVA acyltransferase (EC 2.3.1.243). Genes: msbB (EV102420_10_01010, A0A090V4X2)
  an alpha-Kdo-(2->4)-alpha-Kdo-(2->6)-(acyl)-lipid IVA + a fatty acyl-[ACP] = an alpha-Kdo-(2->4)-alpha-Kdo-(2->6)-lipid A + holo-[ACP] [RHEA:69400]
Member: Kdo2-lipid IVA palmitoleoyltransferase (EC 2.3.1.242). Genes: lpxP (EV102420_26_00380, A0A090V7E6)
  an alpha-Kdo-(2->4)-alpha-Kdo-(2->6)-lipid IVA + a fatty acyl-[ACP] = an acyl-alpha-Kdo-(2->4)-alpha-Kdo-(2->6)-lipid IVA + holo-[ACP] [RHEA:74287]
Member: Kdo2-lipid A phosphotransferase (EC 2.7.4.29). Genes: yeiU (EV102420_07_02030, A0A090UZT6)
  an alpha-Kdo-(2->4)-alpha-Kdo-(2->6)-lipid A + di-trans,octa-cis-undecaprenyl diphosphate = an alpha-D-Kdo-(2->4)-alpha-D-Kdo-(2->6)-lipid A 1-diphosphate + di-trans,octa-cis-undecaprenyl phosphate [RHEA:74291]

Pathway: lipopolysaccharide biosynthesis (bacterial outer membrane biogenesis) in Pseudescherichia vulneris NBRC 102420.
